N-Glycan biosynthesis - Pituophis catenifer annectens (San Diego gophersnake)
KEGG pathway pcae00510
Organism: Pituophis catenifer annectens (San Diego gophersnake) (Eukaryotes > Animals > Reptiles > Squamata)
Genes are placed on KEGG's reference pathway by orthology. The organism may not use every step.
Class: Metabolism > Glycan biosynthesis and metabolism

N-glycans or asparagine-linked glycans are major constituents of glycoproteins in eukaryotes. N-glycans are covalently attached to asparagine with the consensus sequence of Asn-X-Ser/Thr by an N-glycosidic bond, GlcNAc b1- Asn. Biosynthesis of N-glycans begins on the cytoplasmic face of the ER membrane with the transferase reaction of UDP-GlcNAc and the lipid-like precursor P-Dol (dolichol phosphate) to generate GlcNAc a1- PP-Dol. After sequential addition of monosaccharides by ALG glycosyltransferases, the N-glycan precursor is attached by the OST (oligosaccharyltransferase) complex to the polypeptide chain that is being synthesized and translocated through the ER membrane. The protein-bound N-glycan precursor is subsequently trimmed, extended, and modified in the ER and Golgi by a complex series of reactions catalyzed by membrane-bound glycosidases and glycosyltransferases. N-glycans thus synthesized are classified into three types: high-mannose type, complex type, and hybrid type. Defects in N-glycan biosynthesis lead to a variety of human diseases known as congenital disorders of glycosylation.

[N-glycan biosynthesis, complex type (module M00075, complete in this genome)]
Step 1: (GlcNAc)3 (Man)5 (Asn)1 => (GlcNAc)3 (Man)3 (Asn)1. G00013 + 2 H2O <=> G00014 + 2 alpha-D-Mannose (R05984, EC 3.2.1.114). Catalysed by alpha-mannosidase II: MAN2A1 (139313245), MAN2A2 (139324205).
Step 2: (GlcNAc)3 (Man)3 (Asn)1 => (GlcNAc)4 (Man)3 (Asn)1. UDP-N-acetyl-D-glucosamine + G00014 <=> UDP + G00015 (R05985, EC 2.4.1.143). Catalysed by alpha-1,6-mannosyl-glycoprotein beta-1,2-N-acetylglucosaminyltransferase: MGAT2 (139308218).
Step 3: (GlcNAc)4 (Man)3 (Asn)1 => (GlcNAc)5 (Man)3 (Asn)1. UDP-N-acetyl-D-glucosamine + G00015 <=> UDP + G00019 (R05986, EC 2.4.1.144). Catalysed by beta-1,4-mannosyl-glycoprotein beta-1,4-N-acetylglucosaminyltransferase: MGAT3 (139319538).
Step 4: From the product of step 2: (GlcNAc)4 (Man)3 (Asn)1 => (GlcNAc)5 (Man)3 (Asn)1. UDP-N-acetyl-D-glucosamine + G00015 <=> UDP + G00020 (R05987, EC 2.4.1.145). Catalysed by alpha-1,3-mannosylglycoprotein beta-1,4-N-acetylglucosaminyltransferase A/B: MGAT4B (139312446), MGAT4A (139316494), MGAT4D (139320386).
Step 5: (GlcNAc)5 (Man)3 (Asn)1 => (GlcNAc)6 (Man)3 (Asn)1. UDP-N-acetyl-D-glucosamine + G00020 <=> UDP + G00021 (R05991, EC 2.4.1.155). Catalysed by alpha-1,3(6)-mannosylglycoprotein beta-1,6-N-acetyl-glucosaminyltransferase: MGAT5 (139319902); mannosyl alpha-1,6-glycoprotein beta-1,6-N-acetyl-glucosaminyltransferase, isozyme B: MGAT5B (139310441).
Step 6: (GlcNAc)6 (Man)3 (Asn)1 => (GlcNAc)7 (Man)3 (Asn)1. Reaction R05992. No gene is listed for this step.
Step 7: From the product of step 2: (GlcNAc)4 (Man)3 (Asn)1 => Core fucose. GDP-L-fucose + G00015 <=> GDP + Core fucose (R05988, EC 2.4.1.68). Catalysed by glycoprotein 6-alpha-L-fucosyltransferase: FUT8 (139307893).
Step 8: Core fucose => (Gal)2 (GlcNAc)4 (LFuc)1 (Man)3 (Asn)1. 2 UDP-D-galactose + Core fucose <=> 2 UDP + G00017 (R05989, EC 2.4.1.38). Catalysed by beta-1,4-galactosyltransferase 1: B4GALT1 (139313103); beta-1,4-galactosyltransferase 2: B4GALT2 (139315269); beta-1,4-galactosyltransferase 3: 139316207, 139321279, B4GALT3 (139321791).
Step 9: (Gal)2 (GlcNAc)4 (LFuc)1 (Man)3 (Asn)1 => DS 3. 2 CMP-N-acetylneuraminate + G00017 <=> 2 CMP + DS 3 (R05990, EC 2.4.3.1). Catalysed by beta-galactoside alpha-2,6-sialyltransferase (sialyltransferase 1): ST6GAL1 (139318595), 139319008.

[N-glycan precursor biosynthesis (module M00055, partly present)]
Step 1: Dolichyl phosphate => N-Acetyl-D-glucosaminyldiphosphodolichol. Reaction R05969. No gene is listed for this step.
Step 2: N-Acetyl-D-glucosaminyldiphosphodolichol => N,N'-Chitobiosyldiphosphodolichol. UDP-N-acetyl-D-glucosamine + N-Acetyl-D-glucosaminyldiphosphodolichol <=> UDP + N,N'-Chitobiosyldiphosphodolichol (R05970, EC 2.4.1.141). Catalysed by beta-1,4-N-acetylglucosaminyltransferase: 139322868; beta-1,4-N-acetylglucosaminyltransferase: ALG14 (139315149).
Step 3: N,N'-Chitobiosyldiphosphodolichol => (GlcNAc)2 (Man)1 (PP-Dol)1. GDP-D-mannose + N,N'-Chitobiosyldiphosphodolichol <=> GDP + G00003 (R05972, EC 2.4.1.142). Catalysed by beta-1,4-mannosyltransferase: ALG1 (139325136).
Step 4: (GlcNAc)2 (Man)1 (PP-Dol)1 => (GlcNAc)2 (Man)2 (PP-Dol)1. Reaction R05973. No gene is listed for this step.
Step 5: (GlcNAc)2 (Man)2 (PP-Dol)1 => (GlcNAc)2 (Man)3 (PP-Dol)1. Reaction R06238. No gene is listed for this step.
Step 6: (GlcNAc)2 (Man)3 (PP-Dol)1 => (GlcNAc)2 (Man)4 (PP-Dol)1. G00005 + GDP-D-mannose <=> G10526 + GDP (R06127, EC 2.4.1.131). Catalysed by alpha-1,2-mannosyltransferase: ALG11 (139325854).
Step 7: (GlcNAc)2 (Man)4 (PP-Dol)1 => (GlcNAc)2 (Man)5 (PP-Dol)1. G10526 + GDP-D-mannose <=> G00006 + GDP (R06128, EC 2.4.1.131). Catalysed by alpha-1,2-mannosyltransferase: ALG11.
Step 8: (GlcNAc)2 (Man)5 (PP-Dol)1 => (GlcNAc)2 (Man)6 (PP-Dol)1. Dolichyl phosphate D-mannose + G00006 <=> Dolichyl phosphate + G10595 (R06258, EC 2.4.1.258). Catalysed by alpha-1,3-mannosyltransferase: ALG3 (139318539).
Step 9: (GlcNAc)2 (Man)6 (PP-Dol)1 => (GlcNAc)2 (Man)7 (PP-Dol)1. Dolichyl phosphate D-mannose + G10595 <=> Dolichyl phosphate + G10596 (R06259, EC 2.4.1.259). Catalysed by alpha-1,2-mannosyltransferase: ALG9 (139323150).
Step 10: (GlcNAc)2 (Man)7 (PP-Dol)1 => (GlcNAc)2 (Man)8 (PP-Dol)1. Dolichyl phosphate D-mannose + G10596 <=> Dolichyl phosphate + G10597 (R06260, EC 2.4.1.260). Catalysed by alpha-1,6-mannosyltransferase: ALG12 (139319447).
Step 11: (GlcNAc)2 (Man)8 (PP-Dol)1 => (GlcNAc)2 (Man)9 (PP-Dol)1. Dolichyl phosphate D-mannose + G10597 <=> Dolichyl phosphate + G00007 (R06261, EC 2.4.1.261). Catalysed by alpha-1,2-mannosyltransferase: ALG9.
Step 12: From the substrate of step 1: Dolichyl phosphate => Dolichyl beta-D-glucosyl phosphate. UDP-glucose + Dolichyl phosphate <=> UDP + Dolichyl beta-D-glucosyl phosphate (R01005, EC 2.4.1.117). Catalysed by dolichyl-phosphate beta-glucosyltransferase: ALG5 (139313027).
Step 13: Dolichyl beta-D-glucosyl phosphate + (GlcNAc)2 (Man)9 (PP-Dol)1 => (Glc)1 (GlcNAc)2 (Man)9 (PP-Dol)1. Dolichyl D-glucosyl phosphate + G00007 <=> Dolichyl phosphate + G10598 (R06262, EC 2.4.1.267). Catalysed by alpha-1,3-glucosyltransferase: ALG6 (139313994).
Step 14: (Glc)1 (GlcNAc)2 (Man)9 (PP-Dol)1 => (Glc)2 (GlcNAc)2 (Man)9 (PP-Dol)1. Dolichyl D-glucosyl phosphate + G10598 <=> Dolichyl phosphate + G10599 (R06263, EC 2.4.1.265). Catalysed by alpha-1,3-glucosyltransferase: ALG8 (139316319).
Step 15: (Glc)2 (GlcNAc)2 (Man)9 (PP-Dol)1 => (Glc)3 (GlcNAc)2 (Man)9 (PP-Dol)1. Dolichyl D-glucosyl phosphate + G10599 <=> Dolichyl phosphate + G00008 (R06264, EC 2.4.1.256). Catalysed by alpha-1,2-glucosyltransferase: ALG10 (139319509).

[N-glycan precursor trimming (module M00073, partly present)]
Step 1: (Glc)3 (GlcNAc)2 (Man)9 (Asn)1 => (Glc)2 (GlcNAc)2 (Man)9 (Asn)1. H2O + G00009 <=> beta-D-Glucose + G00171 (R05979, EC 3.2.1.106). Catalysed by mannosyl-oligosaccharide glucosidase: MOGS (139320203).
Step 2: (Glc)2 (GlcNAc)2 (Man)9 (Asn)1 => (Glc)1 (GlcNAc)2 (Man)9 (Asn)1. Reaction R05980. No gene is listed for this step.
Step 3: (Glc)1 (GlcNAc)2 (Man)9 (Asn)1 => (GlcNAc)2 (Man)9 (Asn)1. Reaction R05981. No gene is listed for this step.
Step 4: (GlcNAc)2 (Man)9 (Asn)1 => (GlcNAc)2 (Man)8 (Asn)1. H2O + G00011 <=> D-Mannose + G10694 (R06722, EC 3.2.1.209). Catalysed by endoplasmic reticulum Man9GlcNAc2 1,2-alpha-mannosidase: MAN1B1 (139325768).
Step 5: (GlcNAc)2 (Man)8 (Asn)1 => (GlcNAc)2 (Man)5 (Asn)1. G10694 + 3 H2O <=> G00012 + 3 D-Mannose (R12479, EC 3.2.1.113). Catalysed by mannosyl-oligosaccharide alpha-1,2-mannosidase: MAN1A1 (139308849), MAN1A2 (139311014), MAN1C1 (139321262).

[Further reactions]
- (Glc)3 (GlcNAc)2 (Man)9 (PP-Dol)1 + Protein asparagine => Dolichyl diphosphate + (Glc)3 (GlcNAc)2 (Man)9 (Asn)1. Protein asparagine + G00008 <=> Dolichyl diphosphate + G00009 (R05976, EC 2.4.99.18). Catalysed by dolichyl-diphosphooligosaccharide---protein glycosyltransferase subunit 4: OST4 (139319132); dolichyl-diphosphooligosaccharide---protein glycosyltransferase: STT3B (139317356), STT3A (139323305); dolichyl-diphosphooligosaccharide---protein glycosyltransferase subunit 1 (ribophorin I): RPN1 (139312278); dolichyl-diphosphooligosaccharide---protein glycosyltransferase subunit 2 (ribophorin II): RPN2 (139315427); dolichyl-diphosphooligosaccharide---protein glycosyltransferase subunit DAD1/OST2: DAD1 (139324666); dolichyl-diphosphooligosaccharide---protein glycosyltransferase subunit DDOST/WBP1: DDOST (139326045); dolichyl-diphosphooligosaccharide---protein glycosyltransferase subunit MAGT1/TUSC3: TUSC3 (139320108), MAGT1 (139322546); oligosaccharyltransferase complex subunit OSTC: OSTC (139320163); transmembrane protein 258: TMEM258 (139308438); dolichyl-diphosphooligosaccharide--protein glycosyltransferase subunit KCP2: KRTCAP2 (139321875).
- Dolichol => Dolichyl phosphate. CTP + Dolichol <=> CDP + Dolichyl phosphate (R01018, EC 2.7.1.108). Catalysed by dolichol kinase: DOLK (139325722).
- GDP-mannose + Dolichyl phosphate => Dolichyl phosphate D-mannose. GDP-mannose + Dolichyl phosphate <=> GDP + Dolichyl phosphate D-mannose (R01009, EC 2.4.1.83). Catalysed by dolichol phosphate-mannose biosynthesis regulatory protein: DPM2 (139325680); dolichol-phosphate mannosyltransferase subunit 3: DPM3 (139321963).
- (GlcNAc)2 (Man)5 (Asn)1 => (GlcNAc)3 (Man)5 (Asn)1. UDP-N-acetyl-D-glucosamine + G00012 <=> UDP + G00013 (R05983, EC 2.4.1.101). Catalysed by alpha-1,3-mannosyl-glycoprotein beta-1,2-N-acetylglucosaminyltransferase: MGAT1 (139312147).
- Dolichyl diphosphate => Dolichyl phosphate. Dolichyl diphosphate + H2O <=> Dolichyl phosphate + Orthophosphate (R01004, EC 3.6.1.43). Catalysed by dolichyldiphosphatase: DOLPP1 (139325745).
- Polyprenol => Dolichol. Dolichol + NADP+ <=> Polyprenol + NADPH + H+ (R12299, EC 1.3.1.94). Catalysed by 3-oxo-5-alpha-steroid 4-dehydrogenase 3 / polyprenol reductase: SRD5A3 (139320354).
- Polyprenol => ditrans,polycis-Polyprenal. Polyprenol + NAD+ <=> ditrans,polycis-Polyprenal + NADH + H+ (R13402, EC 1.1.1.441). Catalysed by polyprenol dehydrogenase [NAD(P)H]: DHRSX (139316735).
- ditrans,polycis-Polyprenal => Dolichal. Dolichal + NADP+ <=> ditrans,polycis-Polyprenal + NADPH + H+ (R13444, EC 1.3.1.94). Catalysed by 3-oxo-5-alpha-steroid 4-dehydrogenase 3 / polyprenol reductase: SRD5A3.
- Dolichal => Dolichol. Dolichol + NADP+ <=> Dolichal + NADPH + H+ (R13403, EC 1.1.1.441). Catalysed by polyprenol dehydrogenase [NAD(P)H]: DHRSX.

[Interactions and regulation (reference wiring, genes placed by orthology)]
- MAN1B1 is linked to MAN1A1/MAN1A2/MAN1C1 (relation type not given).
- MAN1A1/MAN1A2/MAN1C1 is linked to MGAT1 (relation type not given).

[Other genes on the map]
- ST6GAL2 (139316518): beta-galactoside alpha-2,6-sialyltransferase (sialyltransferase 2) [K00779; EC 2.4.3.1]

[Modules complete in this genome]
- N-glycosylation by oligosaccharyltransferase (M00072)
- N-glycan biosynthesis, complex type (M00075)
